Peptidoglycan biosynthesis I

Organism: Phaseolus vulgaris
Source: Plant Reactome R-PVU-1119436

Inferred computationally, by protein orthology, from the curated rice pathway; names of forms and residue numbers follow that pathway's proteins.

Part of: Carbohydrate metabolism

Steps, following the curated links (steps without a link are placed after those that make their inputs):

Reaction 1: UDP-N-acetylmuramoylalanine--D-glutamate ligase
Equation: UDP-N-acetylmuramoyl-L-alanine + D-Glu + ATP -> UDP-N-acetylmuramoyl-L-alanyl-D-glutamate + Pi + ADP
Compartment: cytosol
Catalyst: MURE, UDP-N-acetylmuramoylalanine-D-glutamate ligase activity (EC 6.3.2.9)
Where:
  D-Glu = D-glutamic acid
  UDP-N-acetylmuramoyl-L-alanyl-D-glutamate = UDP-N-acetylmuramoyl-L-alanyl-D-glutamic acid
Next: step 2

Reaction 2: UDP-N-acetylmuramoylalanyl-D-glutamate--2,6-diaminopimelate ligase
Equation: UDP-N-acetylmuramoyl-L-alanyl-D-glutamate + meso-diaminopimelate + ATP -> UDP-N-acetylmuramoyl-L-alanyl-D-glutamyl-meso-2,6-diaminoheptanedioate + Pi + ADP
Compartment: cytosol
Catalyst: MURE, UDP-N-acetylmuramoylalanine-D-glutamate ligase activity (EC 6.3.2.9)
Where:
  meso-diaminopimelate = meso-2,6-diaminopimelic acid
  UDP-N-acetylmuramoyl-L-alanyl-D-glutamyl-meso-2,6-diaminoheptanedioate = UDP-N-acetylmuramoyl-L-alanyl-D-gamma-glutamyl-meso-2,6-diaminoheptanedioic acid
Next: step 4

Reaction 3: D-alanine--D-alanine ligase
Equation: 2 D-Ala [cytosol] + ATP [cytosol] -> D-alanyl-D-alanine [cytoplasm] + Pi [cytosol] + ADP [cytosol]
Catalyst: D-alanine--D-alanine ligase [cytosol], D-alanine-D-alanine ligase activity (EC 6.3.2.4)
Where:
  D-Ala = D-alanine
  D-alanine--D-alanine ligase = any of LOC137829932, LOC137827304
Next: step 4

Reaction 4: UDP-N-acetylmuramoylalanyl-D-glutamyl-2,6-diaminopimelate--D-alanyl- D-alanine ligase
Equation: UDP-N-acetylmuramoyl-L-alanyl-D-glutamyl-meso-2,6-diaminoheptanedioate [cytosol] + D-alanyl-D-alanine [cytoplasm] + ATP [cytosol] -> a UDP-N-acetylmuramoyl-pentapeptide [cytosol] + Pi [cytosol] + ADP [cytosol]
Catalyst: MURE [cytosol], UDP-N-acetylmuramoylalanine-D-glutamate ligase activity (EC 6.3.2.9)

Reaction 5: UDP-N-acetylglucosamine 1-carboxyvinyltransferase
Equation: UDP-GlcNAc + PEP -> UDP-GlcNAc-enolpyruvate + Pi
Compartment: cytosol
Catalyst: LOC137828125, UDP-N-acetylglucosamine 1-carboxyvinyltransferase activity (EC 2.5.1.7)
Where:
  UDP-GlcNAc = UDP-N-acetyl-alpha-D-glucosamine(2-)
  PEP = phosphonatoenolpyruvate
  UDP-GlcNAc-enolpyruvate = UDP-N-acetyl-3-O-(1-carboxyvinyl)-D-glucosamine

Participating genes (4): LOC137827304, LOC137828125, LOC137829932, MURE